Pentose phosphate pathway - Trichophyton verrucosum
KEGG pathway tve00030
Organism: Trichophyton verrucosum (Eukaryotes > Fungi > Ascomycetes > Eurotiomycetes)
The steps and any description are KEGG's general ones. This genome's genes are matched to them by orthology.
Class: Metabolism > Carbohydrate metabolism

The pentose phosphate pathway is a process of glucose turnover that produces NADPH as reducing equivalents and pentoses as essential parts of nucleotides. There are two different phases in the pathway. One is irreversible oxidative phase in which glucose-6P is converted to ribulose-5P by oxidative decarboxylation, and NADPH is generated. The other is reversible non-oxidative phase in which phosphorylated sugars are interconverted to generate xylulose-5P, ribulose-5P, and ribose-5P. Phosphoribosyl pyrophosphate (PRPP) formed from ribose-5P is an activated compound used in the biosynthesis of histidine and purine/pyrimidine nucleotides. This pathway map also shows the Entner-Doudoroff pathway where 6-P-gluconate is dehydrated and then cleaved into pyruvate and glyceraldehyde-3P.

[Pentose phosphate pathway (Pentose phosphate cycle) (module M00004, complete in this genome)]
(1) beta-D-Glucose 6-phosphate => D-Glucono-1,5-lactone 6-phosphate. beta-D-Glucose 6-phosphate + NADP+ <=> D-Glucono-1,5-lactone 6-phosphate + NADPH + H+ (R02736, EC 1.1.1.363, 1.1.1.49). Catalysed by glucose-6-phosphate 1-dehydrogenase: TRV_01364. Alternatively: beta-D-Glucose 6-phosphate + NAD+ <=> D-Glucono-1,5-lactone 6-phosphate + NADH + H+ (R10907, EC 1.1.1.363). Catalysed by glucose-6-phosphate 1-dehydrogenase: TRV_01364.
(2) D-Glucono-1,5-lactone 6-phosphate => 6-Phospho-D-gluconate. D-Glucono-1,5-lactone 6-phosphate + H2O <=> 6-Phospho-D-gluconate (R02035, EC 3.1.1.31). Catalysed by 6-phosphogluconolactonase: TRV_00861.
(3) 6-Phospho-D-gluconate => D-Ribulose 5-phosphate. 6-Phospho-D-gluconate + NADP+ <=> D-Ribulose 5-phosphate + CO2 + NADPH + H+ (R01528, EC 1.1.1.44). Catalysed by 6-phosphogluconate dehydrogenase: TRV_03319, TRV_04125. Alternatively: 6-Phospho-D-gluconate + NAD+ <=> D-Ribulose 5-phosphate + CO2 + NADH + H+ (R10221, EC 1.1.1.343). Catalysed by 6-phosphogluconate dehydrogenase: TRV_03319, TRV_04125.
(4) D-Ribulose 5-phosphate <=> D-Xylulose 5-phosphate (R01529, EC 5.1.3.1). Catalysed by ribulose-phosphate 3-epimerase: TRV_02178.
(5) From the product of step 3: D-Ribulose 5-phosphate <=> D-Ribose 5-phosphate. D-Ribose 5-phosphate <=> D-Ribulose 5-phosphate (R01056, EC 5.3.1.6). Catalysed by ribose 5-phosphate isomerase A: TRV_06194; ribose 5-phosphate isomerase B: TRV_02972.
(6) D-Ribose 5-phosphate + D-Xylulose 5-phosphate <=> Sedoheptulose 7-phosphate + D-Glyceraldehyde 3-phosphate. Sedoheptulose 7-phosphate + D-Glyceraldehyde 3-phosphate <=> D-Ribose 5-phosphate + D-Xylulose 5-phosphate (R01641, EC 2.2.1.1). Catalysed by transketolase: TRV_01332.
(7) Sedoheptulose 7-phosphate + D-Glyceraldehyde 3-phosphate <=> D-Erythrose 4-phosphate + D-Fructose 6-phosphate (R08575, EC 2.2.1.2). Catalysed by transaldolase: TRV_07775.
(8) D-Erythrose 4-phosphate + D-Xylulose 5-phosphate <=> D-Fructose 6-phosphate + D-Glyceraldehyde 3-phosphate. D-Fructose 6-phosphate + D-Glyceraldehyde 3-phosphate <=> D-Erythrose 4-phosphate + D-Xylulose 5-phosphate (R01067, EC 2.2.1.1). Catalysed by transketolase: TRV_01332.
(9) D-Fructose 6-phosphate <=> alpha-D-Glucose 6-phosphate. alpha-D-Glucose 6-phosphate <=> D-Fructose 6-phosphate (R13199, EC 5.3.1.9). Catalysed by glucose-6-phosphate isomerase: TRV_03592.
(10) alpha-D-Glucose 6-phosphate <=> beta-D-Glucose 6-phosphate (R02739, EC 5.3.1.9). Catalysed by glucose-6-phosphate isomerase: TRV_03592.

[Formaldehyde assimilation, ribulose monophosphate pathway (module M00345, partly present)]
(1) D-Ribulose 5-phosphate + Formaldehyde <=> D-arabino-Hex-3-ulose 6-phosphate. Reaction R05338. No gene is listed for this step.
(2) D-arabino-Hex-3-ulose 6-phosphate <=> D-Fructose 6-phosphate. Reaction R05339. No gene is listed for this step.
(3) D-Fructose 6-phosphate => D-Fructose 1,6-bisphosphate. ATP + D-Fructose 6-phosphate <=> ADP + D-Fructose 1,6-bisphosphate (R00756, EC 2.7.1.11). Catalysed by 6-phosphofructokinase 1: TRV_06349.
(4) D-Fructose 1,6-bisphosphate <=> D-Glyceraldehyde 3-phosphate. D-Fructose 1,6-bisphosphate <=> Glycerone phosphate + D-Glyceraldehyde 3-phosphate (R01068, EC 4.1.2.13). Catalysed by fructose-bisphosphate aldolase, class II: TRV_02153, TRV_07644.

[Further reactions]
* D-Ribose 5-phosphate <=> 5-Phospho-alpha-D-ribose 1-diphosphate. ATP + D-Ribose 5-phosphate <=> AMP + 5-Phospho-alpha-D-ribose 1-diphosphate (R01049, EC 2.7.6.1). Catalysed by ribose-phosphate pyrophosphokinase: TRV_04979, TRV_05015, TRV_05885.
* D-Xylulose 5-phosphate => D-Glyceraldehyde 3-phosphate. D-Xylulose 5-phosphate + Orthophosphate <=> Acetyl phosphate + D-Glyceraldehyde 3-phosphate + H2O (R01621, EC 4.1.2.9). Catalysed by xylulose-5-phosphate/fructose-6-phosphate phosphoketolase: TRV_04297.
* D-Fructose 1,6-bisphosphate => D-Fructose 6-phosphate. D-Fructose 1,6-bisphosphate + H2O <=> D-Fructose 6-phosphate + Orthophosphate (R00762, EC 3.1.3.11). Catalysed by fructose-1,6-bisphosphatase I: TRV_05049.
* alpha-D-Glucose 6-phosphate <=> beta-D-Fructose 6-phosphate (R02740, EC 5.3.1.9). Catalysed by glucose-6-phosphate isomerase: TRV_03592.
* D-Gluconic acid => 6-Phospho-D-gluconate. ATP + D-Gluconic acid <=> ADP + 6-Phospho-D-gluconate (R01737, EC 2.7.1.12). Catalysed by gluconokinase: TRV_02700.
* D-Glucono-1,5-lactone => D-Gluconic acid. D-Glucono-1,5-lactone + H2O <=> D-Gluconic acid (R01519, EC 3.1.1.17). Catalysed by gluconolactonase: TRV_06456.
* D-Ribose <=> D-Ribose 5-phosphate. ATP + D-Ribose <=> ADP + D-Ribose 5-phosphate (R01051, EC 2.7.1.15). Catalysed by ribokinase: TRV_05925.
* alpha-D-Ribose 1-phosphate <=> D-Ribose 5-phosphate (R01057, EC 5.4.2.2). Catalysed by phosphoglucomutase: TRV_04519, TRV_05167.
* 2-Deoxy-D-ribose 5-phosphate <=> D-Glyceraldehyde 3-phosphate. 2-Deoxy-D-ribose 5-phosphate <=> D-Glyceraldehyde 3-phosphate + Acetaldehyde (R01066, EC 4.1.2.4). Catalysed by deoxyribose-phosphate aldolase: TRV_02002.
* Deoxyribose <=> 2-Deoxy-D-ribose 5-phosphate. 2-Deoxy-D-ribose 5-phosphate + ADP <=> Deoxyribose + ATP (R02750, EC 2.7.1.15). Catalysed by ribokinase: TRV_05925.

[Compounds on the reference map, across all species]
Pyruvate; D-Glucose; D-Fructose 6-phosphate; D-Ribose 5-phosphate; D-Glyceraldehyde 3-phosphate; 5-Phospho-alpha-D-ribose 1-diphosphate; D-Ribose; 3-Phospho-D-glycerate; D-Glucono-1,5-lactone; D-Ribulose 5-phosphate; 2-Dehydro-3-deoxy-D-gluconate; beta-D-Glucose; D-Xylulose 5-phosphate; D-Gluconic acid; D-Glycerate; D-Erythrose 4-phosphate; 6-Phospho-D-gluconate; D-Fructose 1,6-bisphosphate; D-Glyceraldehyde; alpha-D-Ribose 1-phosphate; 2-Phospho-D-glycerate; alpha-D-Glucose 6-phosphate; 2-Deoxy-D-ribose 1-phosphate; 2-Deoxy-D-ribose 5-phosphate; D-Ribose 1,5-bisphosphate; beta-D-Glucose 6-phosphate; D-Ribulose 1,5-bisphosphate; 6-Phospho-2-dehydro-D-gluconate; D-Glucono-1,5-lactone 6-phosphate; Deoxyribose; Sedoheptulose; 2-Amino-2-deoxy-D-gluconate; 2-Dehydro-3-deoxy-6-phospho-D-gluconate; Sedoheptulose 7-phosphate; D-arabino-Hex-3-ulose 6-phosphate; 2-Keto-D-gluconic acid; D-Glucosaminate-6-phosphate

[Modules complete in this genome]
* Pentose phosphate pathway (Pentose phosphate cycle) (M00004)
* PRPP biosynthesis, ribose-5P => PRPP (M00005)
* Pentose phosphate pathway, oxidative phase, glucose-6P => ribulose-5P (M00006)
* Pentose phosphate pathway, non-oxidative phase, fructose-6P => ribose-5P (M00007)

[Related pathways]
* Glycolysis / Gluconeogenesis; Pentose and glucuronate interconversions; Galactose metabolism; Purine metabolism; Pyrimidine metabolism; Histidine metabolism; Glyoxylate and dicarboxylate metabolism; Vitamin B6 metabolism
